Organism: Lactuca sativa
Source: MapMan bin assignment (PLAZA 5.0) (part 2 of 2)

Carrier-mediated, continued:
Lsat_1_v5_gn_6_12961, Lsat_1_v5_gn_2_25040, Lsat_1_v5_gn_0_25801, Lsat_1_v5_gn_5_14880, Lsat_1_v5_gn_6_101420, Lsat_1_v5_gn_9_44640, Lsat_1_v5_gn_4_381, Lsat_1_v5_gn_8_27561, Lsat_1_v5_gn_1_69561, Lsat_1_v5_gn_1_23561, Lsat_1_v5_gn_7_23661, Lsat_1_v5_gn_4_132460, Lsat_1_v5_gn_1_48000, Lsat_1_v5_gn_3_69900, Lsat_1_v5_gn_3_1441, Lsat_1_v5_gn_1_83120, Lsat_1_v5_gn_7_35701, Lsat_1_v5_gn_9_31521, Lsat_1_v5_gn_8_27541, Lsat_1_v5_gn_5_157681, Lsat_1_v5_gn_8_99941, Lsat_1_v5_gn_1_2081, Lsat_1_v5_gn_9_421, Lsat_1_v5_gn_6_47340, Lsat_1_v5_gn_1_30101,
Lsat_1_v5_gn_2_103660, Lsat_1_v5_gn_1_71640, Lsat_1_v5_gn_8_10281, Lsat_1_v5_gn_7_45481, Lsat_1_v5_gn_7_80341, Lsat_1_v5_gn_4_95040, Lsat_1_v5_gn_9_120840, Lsat_1_v5_gn_8_22921, Lsat_1_v5_gn_7_107700, Lsat_1_v5_gn_2_19081, Lsat_1_v5_gn_9_66481, Lsat_1_v5_gn_5_105920, Lsat_1_v5_gn_5_97181, Lsat_1_v5_gn_7_74820, Lsat_1_v5_gn_6_52101, Lsat_1_v5_gn_4_18960, Lsat_1_v5_gn_2_3341, Lsat_1_v5_gn_5_128980, Lsat_1_v5_gn_1_93280, Lsat_1_v5_gn_7_20701, Lsat_1_v5_gn_7_80320, Lsat_1_v5_gn_3_35700, Lsat_1_v5_gn_5_59241, Lsat_1_v5_gn_4_179721, Lsat_1_v5_gn_8_84940,
Lsat_1_v5_gn_5_137380, Lsat_1_v5_gn_9_58680, Lsat_1_v5_gn_8_40161, Lsat_1_v5_gn_4_169521, Lsat_1_v5_gn_7_37560, Lsat_1_v5_gn_9_117781, Lsat_1_v5_gn_5_35481, Lsat_1_v5_gn_6_14601, Lsat_1_v5_gn_8_94000, Lsat_1_v5_gn_1_42001, Lsat_1_v5_gn_8_159641, Lsat_1_v5_gn_7_8160, Lsat_1_v5_gn_1_32600, Lsat_1_v5_gn_5_121040, Lsat_1_v5_gn_9_77480, Lsat_1_v5_gn_5_43160, Lsat_1_v5_gn_5_14941, Lsat_1_v5_gn_6_12921, Lsat_1_v5_gn_5_106381, Lsat_1_v5_gn_4_82980, Lsat_1_v5_gn_7_57780, Lsat_1_v5_gn_3_49900, Lsat_1_v5_gn_9_52100, Lsat_1_v5_gn_5_13860, Lsat_1_v5_gn_8_71121,
Lsat_1_v5_gn_5_98400, Lsat_1_v5_gn_3_108240, Lsat_1_v5_gn_7_80241, Lsat_1_v5_gn_9_19800, Lsat_1_v5_gn_6_49900, Lsat_1_v5_gn_4_24880, Lsat_1_v5_gn_8_12601, Lsat_1_v5_gn_4_77220, Lsat_1_v5_gn_8_53841, Lsat_1_v5_gn_8_44041, Lsat_1_v5_gn_2_81941, Lsat_1_v5_gn_5_43700, Lsat_1_v5_gn_2_64181, Lsat_1_v5_gn_9_64780, Lsat_1_v5_gn_9_29301, Lsat_1_v5_gn_4_72821, Lsat_1_v5_gn_8_5661, Lsat_1_v5_gn_1_33780, Lsat_1_v5_gn_5_155641, Lsat_1_v5_gn_3_25581, Lsat_1_v5_gn_7_8101, Lsat_1_v5_gn_8_141180, Lsat_1_v5_gn_5_108701, Lsat_1_v5_gn_0_46081, Lsat_1_v5_gn_8_7581,
Lsat_1_v5_gn_1_32300, Lsat_1_v5_gn_5_46500, Lsat_1_v5_gn_4_13981, Lsat_1_v5_gn_6_9180, Lsat_1_v5_gn_3_3140, Lsat_1_v5_gn_1_63320, Lsat_1_v5_gn_1_36341, Lsat_1_v5_gn_4_67501, Lsat_1_v5_gn_4_173900, Lsat_1_v5_gn_9_59340, Lsat_1_v5_gn_9_121760, Lsat_1_v5_gn_4_153620, Lsat_1_v5_gn_2_117381, Lsat_1_v5_gn_9_27320, Lsat_1_v5_gn_7_105200, Lsat_1_v5_gn_1_33201, Lsat_1_v5_gn_8_123541, Lsat_1_v5_gn_9_25801, Lsat_1_v5_gn_8_46620, Lsat_1_v5_gn_0_45920, Lsat_1_v5_gn_4_60721, Lsat_1_v5_gn_8_16261, Lsat_1_v5_gn_5_118500, Lsat_1_v5_gn_2_120300, Lsat_1_v5_gn_5_129040,
Lsat_1_v5_gn_4_103621, Lsat_1_v5_gn_9_47120, Lsat_1_v5_gn_8_54020, Lsat_1_v5_gn_6_2821, Lsat_1_v5_gn_6_83501, Lsat_1_v5_gn_4_59521, Lsat_1_v5_gn_1_1820, Lsat_1_v5_gn_4_123240, Lsat_1_v5_gn_3_48880, Lsat_1_v5_gn_1_105840, Lsat_1_v5_gn_3_54441, Lsat_1_v5_gn_4_150901, Lsat_1_v5_gn_8_77860, Lsat_1_v5_gn_6_59381, Lsat_1_v5_gn_7_13121, Lsat_1_v5_gn_8_53660, Lsat_1_v5_gn_6_59401, Lsat_1_v5_gn_6_97580, Lsat_1_v5_gn_8_120701, Lsat_1_v5_gn_4_18400, Lsat_1_v5_gn_8_125980, Lsat_1_v5_gn_2_10961, Lsat_1_v5_gn_7_99681, Lsat_1_v5_gn_1_83080, Lsat_1_v5_gn_9_117121,
Lsat_1_v5_gn_5_155160, Lsat_1_v5_gn_7_116321, Lsat_1_v5_gn_5_156100, Lsat_1_v5_gn_9_5361, Lsat_1_v5_gn_2_73101, Lsat_1_v5_gn_4_179700, Lsat_1_v5_gn_1_2061, Lsat_1_v5_gn_6_55321, Lsat_1_v5_gn_8_73220, Lsat_1_v5_gn_1_107461, Lsat_1_v5_gn_5_102081, Lsat_1_v5_gn_2_78080, Lsat_1_v5_gn_3_75020, Lsat_1_v5_gn_5_87741, Lsat_1_v5_gn_4_4881, Lsat_1_v5_gn_4_104681, Lsat_1_v5_gn_4_23500, Lsat_1_v5_gn_3_82881, Lsat_1_v5_gn_1_106760, Lsat_1_v5_gn_4_85120, Lsat_1_v5_gn_9_114341, Lsat_1_v5_gn_8_67220, Lsat_1_v5_gn_4_105300, Lsat_1_v5_gn_7_80540, Lsat_1_v5_gn_1_40820,
Lsat_1_v5_gn_7_45960, Lsat_1_v5_gn_2_92861, Lsat_1_v5_gn_0_45120, Lsat_1_v5_gn_4_105480, Lsat_1_v5_gn_3_118661, Lsat_1_v5_gn_8_92900, Lsat_1_v5_gn_2_65820, Lsat_1_v5_gn_2_79320, Lsat_1_v5_gn_9_67321, Lsat_1_v5_gn_9_42160, Lsat_1_v5_gn_0_18900, Lsat_1_v5_gn_8_146341, Lsat_1_v5_gn_2_111460, Lsat_1_v5_gn_8_125021, Lsat_1_v5_gn_5_11261, Lsat_1_v5_gn_2_100441, Lsat_1_v5_gn_9_42081, Lsat_1_v5_gn_3_61281, Lsat_1_v5_gn_8_102200, Lsat_1_v5_gn_9_89600, Lsat_1_v5_gn_1_35200, Lsat_1_v5_gn_5_94301, Lsat_1_v5_gn_0_12601, Lsat_1_v5_gn_4_66500, Lsat_1_v5_gn_8_124381,
Lsat_1_v5_gn_4_68841, Lsat_1_v5_gn_6_101561, Lsat_1_v5_gn_7_5161, Lsat_1_v5_gn_8_17320, Lsat_1_v5_gn_9_41660, Lsat_1_v5_gn_1_66080, Lsat_1_v5_gn_9_3221, Lsat_1_v5_gn_3_131260, Lsat_1_v5_gn_4_151040, Lsat_1_v5_gn_5_26901, Lsat_1_v5_gn_5_51980, Lsat_1_v5_gn_5_11161, Lsat_1_v5_gn_1_64520, Lsat_1_v5_gn_4_141261, Lsat_1_v5_gn_4_90461, Lsat_1_v5_gn_6_31501, Lsat_1_v5_gn_9_8561, Lsat_1_v5_gn_8_80421, Lsat_1_v5_gn_0_40560, Lsat_1_v5_gn_3_19700, Lsat_1_v5_gn_3_66881, Lsat_1_v5_gn_0_15821, Lsat_1_v5_gn_1_92020, Lsat_1_v5_gn_5_35380, Lsat_1_v5_gn_3_46341,
Lsat_1_v5_gn_2_51240, Lsat_1_v5_gn_2_75020, Lsat_1_v5_gn_9_79421, Lsat_1_v5_gn_3_39141, Lsat_1_v5_gn_8_15101, Lsat_1_v5_gn_8_1141, Lsat_1_v5_gn_1_17521, Lsat_1_v5_gn_4_182040, Lsat_1_v5_gn_0_24181, Lsat_1_v5_gn_7_11681, Lsat_1_v5_gn_7_84621, Lsat_1_v5_gn_4_74840, Lsat_1_v5_gn_3_100120, Lsat_1_v5_gn_8_59160, Lsat_1_v5_gn_4_83301, Lsat_1_v5_gn_6_68921, Lsat_1_v5_gn_1_93020, Lsat_1_v5_gn_7_84581, Lsat_1_v5_gn_2_61140, Lsat_1_v5_gn_5_10300, Lsat_1_v5_gn_9_31481, Lsat_1_v5_gn_5_111980, Lsat_1_v5_gn_8_124700, Lsat_1_v5_gn_2_90021, Lsat_1_v5_gn_4_107341,
Lsat_1_v5_gn_6_49121, Lsat_1_v5_gn_4_107380, Lsat_1_v5_gn_9_63301, Lsat_1_v5_gn_0_47220, Lsat_1_v5_gn_1_85721, Lsat_1_v5_gn_1_19221, Lsat_1_v5_gn_8_71260, Lsat_1_v5_gn_9_18980, Lsat_1_v5_gn_2_16880, Lsat_1_v5_gn_4_49801, Lsat_1_v5_gn_7_110860, Lsat_1_v5_gn_9_79401, Lsat_1_v5_gn_9_49320, Lsat_1_v5_gn_6_43581, Lsat_1_v5_gn_0_7541, Lsat_1_v5_gn_4_103980, Lsat_1_v5_gn_5_171340, Lsat_1_v5_gn_6_84600, Lsat_1_v5_gn_8_102180, Lsat_1_v5_gn_9_67721, Lsat_1_v5_gn_3_26081, Lsat_1_v5_gn_6_32800, Lsat_1_v5_gn_2_3761, Lsat_1_v5_gn_9_79241, Lsat_1_v5_gn_5_97641,
Lsat_1_v5_gn_5_101400, Lsat_1_v5_gn_5_16921, Lsat_1_v5_gn_8_68601, Lsat_1_v5_gn_2_73761, Lsat_1_v5_gn_4_85000, Lsat_1_v5_gn_8_53580, Lsat_1_v5_gn_2_104621, Lsat_1_v5_gn_9_27380, Lsat_1_v5_gn_1_4160, Lsat_1_v5_gn_4_182180, Lsat_1_v5_gn_7_59581, Lsat_1_v5_gn_4_88241, Lsat_1_v5_gn_8_17280, Lsat_1_v5_gn_4_64140, Lsat_1_v5_gn_4_105160, Lsat_1_v5_gn_8_119641, Lsat_1_v5_gn_8_16060, Lsat_1_v5_gn_1_51520, Lsat_1_v5_gn_4_184861, Lsat_1_v5_gn_7_92721, Lsat_1_v5_gn_6_12060, Lsat_1_v5_gn_4_114461, Lsat_1_v5_gn_1_33641, Lsat_1_v5_gn_3_40300, Lsat_1_v5_gn_4_24241,
Lsat_1_v5_gn_5_55660, Lsat_1_v5_gn_1_106321, Lsat_1_v5_gn_6_69800, Lsat_1_v5_gn_9_114321, Lsat_1_v5_gn_6_88680, Lsat_1_v5_gn_2_60060, Lsat_1_v5_gn_9_48781, Lsat_1_v5_gn_3_26040, Lsat_1_v5_gn_8_91840, Lsat_1_v5_gn_6_97101, Lsat_1_v5_gn_2_73001, Lsat_1_v5_gn_5_137180, Lsat_1_v5_gn_5_39240, Lsat_1_v5_gn_8_46640, Lsat_1_v5_gn_9_97840, Lsat_1_v5_gn_4_60660, Lsat_1_v5_gn_3_26061, Lsat_1_v5_gn_2_133341, Lsat_1_v5_gn_4_150921, Lsat_1_v5_gn_1_2600, Lsat_1_v5_gn_3_12760, Lsat_1_v5_gn_8_4880, Lsat_1_v5_gn_4_88200, Lsat_1_v5_gn_6_17501, Lsat_1_v5_gn_5_175501,
Lsat_1_v5_gn_3_48521, Lsat_1_v5_gn_7_25121, Lsat_1_v5_gn_9_117201, Lsat_1_v5_gn_5_75300, Lsat_1_v5_gn_1_33101, Lsat_1_v5_gn_7_97200, Lsat_1_v5_gn_7_11501, Lsat_1_v5_gn_4_59441, Lsat_1_v5_gn_8_106761, Lsat_1_v5_gn_1_85460, Lsat_1_v5_gn_9_116800, Lsat_1_v5_gn_1_78141, Lsat_1_v5_gn_9_44441, Lsat_1_v5_gn_1_113420, Lsat_1_v5_gn_5_96080, Lsat_1_v5_gn_8_20561, Lsat_1_v5_gn_7_35581, Lsat_1_v5_gn_8_27520, Lsat_1_v5_gn_7_109440, Lsat_1_v5_gn_7_17841, Lsat_1_v5_gn_1_49781, Lsat_1_v5_gn_2_95441, Lsat_1_v5_gn_1_17540, Lsat_1_v5_gn_3_17700, Lsat_1_v5_gn_5_71761,
Lsat_1_v5_gn_7_108760, Lsat_1_v5_gn_6_96340, Lsat_1_v5_gn_8_61440, Lsat_1_v5_gn_8_147381, Lsat_1_v5_gn_9_1760, Lsat_1_v5_gn_9_38820, Lsat_1_v5_gn_9_34521, Lsat_1_v5_gn_5_81821, Lsat_1_v5_gn_9_120381, Lsat_1_v5_gn_8_75420, Lsat_1_v5_gn_4_76120, Lsat_1_v5_gn_9_99061, Lsat_1_v5_gn_4_241, Lsat_1_v5_gn_7_45600, Lsat_1_v5_gn_6_10740, Lsat_1_v5_gn_6_83401, Lsat_1_v5_gn_5_172240, Lsat_1_v5_gn_4_70660, Lsat_1_v5_gn_8_159581, Lsat_1_v5_gn_6_52121, Lsat_1_v5_gn_2_134241, Lsat_1_v5_gn_3_18781, Lsat_1_v5_gn_5_65240, Lsat_1_v5_gn_1_112361, Lsat_1_v5_gn_9_44560,
Lsat_1_v5_gn_7_4840, Lsat_1_v5_gn_5_188500, Lsat_1_v5_gn_1_26061, Lsat_1_v5_gn_3_139161, Lsat_1_v5_gn_9_2460, Lsat_1_v5_gn_5_153420, Lsat_1_v5_gn_2_59921, Lsat_1_v5_gn_8_58780, Lsat_1_v5_gn_9_62761, Lsat_1_v5_gn_4_14360, Lsat_1_v5_gn_8_82161, Lsat_1_v5_gn_3_5860, Lsat_1_v5_gn_5_100980, Lsat_1_v5_gn_5_189341, Lsat_1_v5_gn_9_89580, Lsat_1_v5_gn_8_154681, Lsat_1_v5_gn_5_150660, Lsat_1_v5_gn_7_65741, Lsat_1_v5_gn_4_54601, Lsat_1_v5_gn_4_155360, Lsat_1_v5_gn_4_44761, Lsat_1_v5_gn_7_57100, Lsat_1_v5_gn_1_47221, Lsat_1_v5_gn_5_174560, Lsat_1_v5_gn_2_20401,
Lsat_1_v5_gn_1_106860, Lsat_1_v5_gn_1_2721, Lsat_1_v5_gn_1_90860, Lsat_1_v5_gn_3_118541, Lsat_1_v5_gn_8_144680, Lsat_1_v5_gn_1_29320, Lsat_1_v5_gn_4_65261, Lsat_1_v5_gn_4_47661, Lsat_1_v5_gn_3_57021, Lsat_1_v5_gn_4_23640, Lsat_1_v5_gn_8_23960, Lsat_1_v5_gn_8_119601, Lsat_1_v5_gn_8_72000, Lsat_1_v5_gn_3_9480, Lsat_1_v5_gn_2_99240, Lsat_1_v5_gn_5_131001, Lsat_1_v5_gn_1_221, Lsat_1_v5_gn_7_82221, Lsat_1_v5_gn_3_14120

Channels (275):
Lsat_1_v5_gn_0_10661, Lsat_1_v5_gn_0_5240, Lsat_1_v5_gn_0_5260, Lsat_1_v5_gn_0_8061, Lsat_1_v5_gn_0_9540, Lsat_1_v5_gn_0_9560, Lsat_1_v5_gn_1_112160, Lsat_1_v5_gn_1_129821, Lsat_1_v5_gn_1_18041, Lsat_1_v5_gn_1_26580, Lsat_1_v5_gn_1_30920, Lsat_1_v5_gn_1_31020, Lsat_1_v5_gn_1_51360, Lsat_1_v5_gn_1_54100, Lsat_1_v5_gn_1_59001, Lsat_1_v5_gn_1_64300, Lsat_1_v5_gn_1_64661, Lsat_1_v5_gn_1_67400, Lsat_1_v5_gn_1_74180, Lsat_1_v5_gn_1_75941, Lsat_1_v5_gn_1_75961, Lsat_1_v5_gn_1_92880, Lsat_1_v5_gn_2_106441, Lsat_1_v5_gn_2_108920, Lsat_1_v5_gn_2_108980,
Lsat_1_v5_gn_2_109001, Lsat_1_v5_gn_2_114861, Lsat_1_v5_gn_2_12080, Lsat_1_v5_gn_2_121440, Lsat_1_v5_gn_2_121480, Lsat_1_v5_gn_2_121520, Lsat_1_v5_gn_2_128640, Lsat_1_v5_gn_2_133560, Lsat_1_v5_gn_2_135880, Lsat_1_v5_gn_2_136760, Lsat_1_v5_gn_2_136841, Lsat_1_v5_gn_2_15441, Lsat_1_v5_gn_2_15461, Lsat_1_v5_gn_2_19960, Lsat_1_v5_gn_2_20000, Lsat_1_v5_gn_2_20080, Lsat_1_v5_gn_2_20341, Lsat_1_v5_gn_2_53500, Lsat_1_v5_gn_2_5500, Lsat_1_v5_gn_2_59281, Lsat_1_v5_gn_2_641, Lsat_1_v5_gn_2_6581, Lsat_1_v5_gn_2_6641, Lsat_1_v5_gn_2_6661, Lsat_1_v5_gn_2_68221,
Lsat_1_v5_gn_2_68241, Lsat_1_v5_gn_2_68360, Lsat_1_v5_gn_2_70380, Lsat_1_v5_gn_2_73820, Lsat_1_v5_gn_2_73880, Lsat_1_v5_gn_2_79980, Lsat_1_v5_gn_2_80040, Lsat_1_v5_gn_2_86780, Lsat_1_v5_gn_2_87960, Lsat_1_v5_gn_2_96860, Lsat_1_v5_gn_2_98541, Lsat_1_v5_gn_2_98701, Lsat_1_v5_gn_3_101560, Lsat_1_v5_gn_3_13220, Lsat_1_v5_gn_3_13280, Lsat_1_v5_gn_3_13580, Lsat_1_v5_gn_3_137060, Lsat_1_v5_gn_3_139900, Lsat_1_v5_gn_3_16641, Lsat_1_v5_gn_3_16681, Lsat_1_v5_gn_3_16721, Lsat_1_v5_gn_3_20261, Lsat_1_v5_gn_3_27781, Lsat_1_v5_gn_3_47360, Lsat_1_v5_gn_3_47760,
Lsat_1_v5_gn_3_4860, Lsat_1_v5_gn_3_66020, Lsat_1_v5_gn_3_66540, Lsat_1_v5_gn_3_6660, Lsat_1_v5_gn_3_71601, Lsat_1_v5_gn_3_72001, Lsat_1_v5_gn_3_99980, Lsat_1_v5_gn_4_101281, Lsat_1_v5_gn_4_10601, Lsat_1_v5_gn_4_106460, Lsat_1_v5_gn_4_119901, Lsat_1_v5_gn_4_145360, Lsat_1_v5_gn_4_169800, Lsat_1_v5_gn_4_169820, Lsat_1_v5_gn_4_175720, Lsat_1_v5_gn_4_181481, Lsat_1_v5_gn_4_28901, Lsat_1_v5_gn_4_29721, Lsat_1_v5_gn_4_30620, Lsat_1_v5_gn_4_33200, Lsat_1_v5_gn_4_33240, Lsat_1_v5_gn_4_36221, Lsat_1_v5_gn_4_43000, Lsat_1_v5_gn_4_48041, Lsat_1_v5_gn_4_48081,
Lsat_1_v5_gn_4_61561, Lsat_1_v5_gn_4_64120, Lsat_1_v5_gn_4_64281, Lsat_1_v5_gn_4_66721, Lsat_1_v5_gn_4_70061, Lsat_1_v5_gn_4_71341, Lsat_1_v5_gn_4_74220, Lsat_1_v5_gn_4_86861, Lsat_1_v5_gn_4_96061, Lsat_1_v5_gn_5_105600, Lsat_1_v5_gn_5_110941, Lsat_1_v5_gn_5_115361, Lsat_1_v5_gn_5_117101, Lsat_1_v5_gn_5_124161, Lsat_1_v5_gn_5_125260, Lsat_1_v5_gn_5_128581, Lsat_1_v5_gn_5_128601, Lsat_1_v5_gn_5_128621, Lsat_1_v5_gn_5_128860, Lsat_1_v5_gn_5_128881, Lsat_1_v5_gn_5_128901, Lsat_1_v5_gn_5_133240, Lsat_1_v5_gn_5_133541, Lsat_1_v5_gn_5_134601, Lsat_1_v5_gn_5_139000,
Lsat_1_v5_gn_5_141920, Lsat_1_v5_gn_5_145081, Lsat_1_v5_gn_5_1461, Lsat_1_v5_gn_5_149621, Lsat_1_v5_gn_5_168280, Lsat_1_v5_gn_5_168340, Lsat_1_v5_gn_5_176860, Lsat_1_v5_gn_5_190040, Lsat_1_v5_gn_5_31560, Lsat_1_v5_gn_5_32241, Lsat_1_v5_gn_5_52840, Lsat_1_v5_gn_5_54441, Lsat_1_v5_gn_5_54880, Lsat_1_v5_gn_5_63041, Lsat_1_v5_gn_5_66821, Lsat_1_v5_gn_5_67480, Lsat_1_v5_gn_5_79541, Lsat_1_v5_gn_5_79561, Lsat_1_v5_gn_5_8141, Lsat_1_v5_gn_5_8301, Lsat_1_v5_gn_5_91221, Lsat_1_v5_gn_5_97621, Lsat_1_v5_gn_6_10001, Lsat_1_v5_gn_6_105000, Lsat_1_v5_gn_6_108361,
Lsat_1_v5_gn_6_108840, Lsat_1_v5_gn_6_10961, Lsat_1_v5_gn_6_111860, Lsat_1_v5_gn_6_115600, Lsat_1_v5_gn_6_1520, Lsat_1_v5_gn_6_17801, Lsat_1_v5_gn_6_17980, Lsat_1_v5_gn_6_22140, Lsat_1_v5_gn_6_24341, Lsat_1_v5_gn_6_25181, Lsat_1_v5_gn_6_28900, Lsat_1_v5_gn_6_30501, Lsat_1_v5_gn_6_30821, Lsat_1_v5_gn_6_30881, Lsat_1_v5_gn_6_35560, Lsat_1_v5_gn_6_38381, Lsat_1_v5_gn_6_42460, Lsat_1_v5_gn_6_43221, Lsat_1_v5_gn_6_45540, Lsat_1_v5_gn_6_5661, Lsat_1_v5_gn_6_5940, Lsat_1_v5_gn_6_64741, Lsat_1_v5_gn_6_66781, Lsat_1_v5_gn_6_73800, Lsat_1_v5_gn_6_79881,
Lsat_1_v5_gn_6_87460, Lsat_1_v5_gn_6_91761, Lsat_1_v5_gn_6_91781, Lsat_1_v5_gn_6_91860, Lsat_1_v5_gn_6_91941, Lsat_1_v5_gn_6_92001, Lsat_1_v5_gn_6_99280, Lsat_1_v5_gn_6_99320, Lsat_1_v5_gn_6_99401, Lsat_1_v5_gn_7_106621, Lsat_1_v5_gn_7_13221, Lsat_1_v5_gn_7_15200, Lsat_1_v5_gn_7_15740, Lsat_1_v5_gn_7_16701, Lsat_1_v5_gn_7_23740, Lsat_1_v5_gn_7_25241, Lsat_1_v5_gn_7_27220, Lsat_1_v5_gn_7_29160, Lsat_1_v5_gn_7_3140, Lsat_1_v5_gn_7_46821, Lsat_1_v5_gn_7_49861, Lsat_1_v5_gn_7_51321, Lsat_1_v5_gn_7_51361, Lsat_1_v5_gn_7_51381, Lsat_1_v5_gn_7_56360,
Lsat_1_v5_gn_7_58180, Lsat_1_v5_gn_7_60580, Lsat_1_v5_gn_7_68000, Lsat_1_v5_gn_7_73760, Lsat_1_v5_gn_7_76001, Lsat_1_v5_gn_7_78601, Lsat_1_v5_gn_7_79220, Lsat_1_v5_gn_7_82880, Lsat_1_v5_gn_7_92121, Lsat_1_v5_gn_7_92141, Lsat_1_v5_gn_7_93080, Lsat_1_v5_gn_8_112540, Lsat_1_v5_gn_8_112560, Lsat_1_v5_gn_8_112600, Lsat_1_v5_gn_8_112800, Lsat_1_v5_gn_8_113201, Lsat_1_v5_gn_8_123201, Lsat_1_v5_gn_8_145501, Lsat_1_v5_gn_8_16141, Lsat_1_v5_gn_8_19240, Lsat_1_v5_gn_8_28941, Lsat_1_v5_gn_8_46361, Lsat_1_v5_gn_8_55460, Lsat_1_v5_gn_8_55761, Lsat_1_v5_gn_8_55821,
Lsat_1_v5_gn_8_56261, Lsat_1_v5_gn_8_58080, Lsat_1_v5_gn_8_6281, Lsat_1_v5_gn_8_63481, Lsat_1_v5_gn_8_65501, Lsat_1_v5_gn_8_70441, Lsat_1_v5_gn_8_78661, Lsat_1_v5_gn_8_80780, Lsat_1_v5_gn_8_83721, Lsat_1_v5_gn_8_90900, Lsat_1_v5_gn_8_94481, Lsat_1_v5_gn_8_97461, Lsat_1_v5_gn_8_97481, Lsat_1_v5_gn_8_97580, Lsat_1_v5_gn_8_97660, Lsat_1_v5_gn_8_97740, Lsat_1_v5_gn_8_98801, Lsat_1_v5_gn_9_107121, Lsat_1_v5_gn_9_113520, Lsat_1_v5_gn_9_117900, Lsat_1_v5_gn_9_119321, Lsat_1_v5_gn_9_15501, Lsat_1_v5_gn_9_16601, Lsat_1_v5_gn_9_16621, Lsat_1_v5_gn_9_16721,
Lsat_1_v5_gn_9_16761, Lsat_1_v5_gn_9_16821, Lsat_1_v5_gn_9_16841, Lsat_1_v5_gn_9_17420, Lsat_1_v5_gn_9_17520, Lsat_1_v5_gn_9_17540, Lsat_1_v5_gn_9_17580, Lsat_1_v5_gn_9_17620, Lsat_1_v5_gn_9_17680, Lsat_1_v5_gn_9_1821, Lsat_1_v5_gn_9_19241, Lsat_1_v5_gn_9_24241, Lsat_1_v5_gn_9_30301, Lsat_1_v5_gn_9_31101, Lsat_1_v5_gn_9_3880, Lsat_1_v5_gn_9_41721, Lsat_1_v5_gn_9_4420, Lsat_1_v5_gn_9_55661, Lsat_1_v5_gn_9_63360, Lsat_1_v5_gn_9_6880, Lsat_1_v5_gn_9_70660, Lsat_1_v5_gn_9_80260, Lsat_1_v5_gn_9_90040, Lsat_1_v5_gn_9_90320, Lsat_1_v5_gn_9_9741

Porins (18):
Lsat_1_v5_gn_3_51460, Lsat_1_v5_gn_1_17601, Lsat_1_v5_gn_5_163060, Lsat_1_v5_gn_2_1320, Lsat_1_v5_gn_8_67060, Lsat_1_v5_gn_4_176921, Lsat_1_v5_gn_2_76680, Lsat_1_v5_gn_2_88561, Lsat_1_v5_gn_2_83280, Lsat_1_v5_gn_2_75101, Lsat_1_v5_gn_7_47300, Lsat_1_v5_gn_7_44620, Lsat_1_v5_gn_3_16220, Lsat_1_v5_gn_4_160741, Lsat_1_v5_gn_4_9240, Lsat_1_v5_gn_2_83381, Lsat_1_v5_gn_2_73381, Lsat_1_v5_gn_9_41801

MapMan bin: Solute transport
Identifier: 24
Child terms with annotated genes: Solute transport > primary active transport (245); Solute transport > carrier-mediated transport (919); Solute transport > channels (275); Solute transport > porins (18)
